Organism: Dioscorea rotundata
Source: DrotundataCyc enzyme list, placed on PMN pathways by enzyme name (computationally predicted pathway/genome database)

Reaction steps:
1. S-adenosyl-L-methionine + GTP + a reduced two electron carrier => (8S)-3',8-cyclo-7,8-dihydroguanosine 5'-triphosphate + L-methionine + 5'-deoxyadenosine + an oxidized electron carrier + H+ (EC 4.1.99.22)
   enzyme: GTP 3',8'-cyclase, encoded by DRNTG_11874, DRNTG_11875, DRNTG_12579, DRNTG_12580, DRNTG_15577
2. (8S)-3',8-cyclo-7,8-dihydroguanosine 5'-triphosphate => cyclic pyranopterin phosphate + diphosphate (EC 4.6.1.17)
   enzyme: cyclic pyranopterin monophosphate synthase, encoded by DRNTG_11874, DRNTG_11875
3. cyclic pyranopterin phosphate + 2 thiocarboxylated [small subunit of molybdopterin synthase] + H2O => molybdopterin + 2 small subunit of molybdopterin synthase + 3 H+ (EC 2.8.1.12)
   enzyme: molybdopterin synthase, encoded by DRNTG_30223
   follows step 5
4. a small subunit of molybdopterin synthase + ATP + H+ => a carboxy-adenylated [small subunit of molybdopterin synthase] + diphosphate (EC 2.7.7.80)
   enzyme: molybdopterin-synthase adenylyltransferase, encoded by DRNTG_33404, DRNTG_34331, DRNTG_19761
5. a carboxy-adenylated [small subunit of molybdopterin synthase] + a [molybdopterin synthase sulfurtransferase]-S-sulfanyl-L-cysteine + a reduced two electron carrier => a thiocarboxylated [small subunit of molybdopterin synthase] + a [molybdopterin synthase sulfurtransferase]-L-cysteine + AMP + an oxidized electron carrier + H+ (EC 2.8.1.11)
   enzyme: molybdopterin synthase sulfurtransferase, encoded by DRNTG_33404, DRNTG_34331, DRNTG_19761
6. H+ + molybdopterin + ATP => adenylyl-molybdopterin + diphosphate (EC 2.7.7.75)
   enzyme: molybdopterin adenylyltransferase, encoded by DRNTG_02052, DRNTG_02053, DRNTG_02054, DRNTG_06812, DRNTG_06813
   follows step 3
7. adenylyl-molybdopterin + molybdate + H+ => MoO2-molybdopterin cofactor + AMP + H2O (EC 2.10.1.1)
   enzyme: molybdopterin molybdotransferase, encoded by DRNTG_17601, DRNTG_02052, DRNTG_02053, DRNTG_02054, DRNTG_06812, DRNTG_06813
8. L-cysteine + an [L-cysteine desulfurase]-L-cysteine <=> L-alanine + an [L-cysteine desulfurase]-S-sulfanyl-L-cysteine (EC 2.8.1.7)
   no enzyme is linked to this step in the database

Genes (15): DRNTG_11874, DRNTG_11875, DRNTG_12579, DRNTG_12580, DRNTG_15577, DRNTG_30223, DRNTG_33404, DRNTG_34331, DRNTG_19761, DRNTG_02052, DRNTG_02053, DRNTG_02054, DRNTG_06812, DRNTG_06813, DRNTG_17601

The pathway described above is: molybdenum cofactor biosynthesis

Identifier: PWY-6823
Pathway class: Molybdenum-Containing Cofactor Biosynthesis
Linked pathways: molybdopterin -> molybdenum cofactor biosynthesis
Evidence in the reference record: experimental

Summary (from the reference record of this pathway):
General Background The transition element molybdenum (Mo) has been long known as an essential micronutrient across the kingdoms of plants, animals, fungi and bacteria. However, molybdate itself is catalytically inactive and, with the exception of bacterial nitrogenase, needs to be activated through complexation by a special cofactor. There are several molybdenum cofactors, including molybdopterin (MPT), guanylyl molybdenum cofactor (MGD), cytidylyl molybdenum cofactor, or others [PMID 1587808]. The chemical nature and biosynthesis of molybdenum cofactors have been investigated in detail in bacteria [PMID 7836363, 8514783, 8514782, 1587808, 14761975] and plants [PMID 16669776, 16784786, 12147719, 16234918, 9421926]. All of the different cofactors are synthesized from molybdopterin (MPT). The variability of the molybdenum cofactors found in bacteria is achieved by the attachment of GMP, AMP, IMP, or CMP to the phosphate group of MPT. The MPT structure is conserved in all organisms and it has been demonstrated that its biosynthesis is preserved in bacteria and plants alike. It is produced from GTP via cyclic pyranopterin monophosphate (precursor Z) in two steps catalyzed by cyclic pyranopterin monophosphate synthase and molybdopterin synthase [PMID 7890743]. The small subunits of MPT synthases from different organisms (such as the bacterial MoaD protein) contain a double glycine motif at the C terminus. The free carboxylate group of the terminal glycine is activated by an accessory protein (MoeB in bacteria, MOCS3 in humans and Cnx5 in plants) to a carboxy-adenylate form, which is then sulfurylated by a sulfurase, resulting in a thiocarboxylate. Each small subunit in the complex donates the sulfur atom of the thiocarboxylate to cyclic pyranopterin monophosphate, resulting in formation of molybdopterin [PMID 11459846]. The insertion of Mo into molybdopterin, forming the biologically active prosthetic group, is catalyzed in eukaryotes by a multifunctional two-domain protein. The protein first activates molybdopterin to adenylyl-molybdopterin [PMID 15504727, 9341109, 11554796, 12590921, 10823911] and then inserts molybdate into the cofactor in a step that involves AMP cleavage [PMID 16636046, 15504727]. In a somewhat analogous manner, in Escherichia coli the MoeA protein mediates ligation of Mo to molybdopterin while the MogA protein enhances this process in an ATP-dependent manner [PMID 17198377]. The insertion of Mo coincides with the release of copper bound to the molybdopterin dithiolate sulfur [PMID 15306815] which seems to play a more stabilizing role of MPT-AMP than being actively involved in Mo insertion [PMID 16636046]. About This Pathway A difference between the prokaryotic and eukaryotic pathways occurs early in the pathway. In the bacterial pathway, the cysteine desulfurase (IscS) transfers a sulfur atom from L-cysteine directly to the small subunit of the MPT synthase, MoaD. In the eukaryotic pathway the sulfur from L-cysteine is first transferred to a cysteine desulfurylase (NFS1) [PMID 18650437], which transfers it to the sulfurylase domain of MOCS3. The latter transfers the sulfur to the small subunit of the molybdopterin synthase. Other differences between the two pathways are at the enzyme level. Some of the eukaryotic enzymes are fusion proteins with two functional domains, each catalyzing a different step in the pathway, while the bacterial proteins are single domain enzymes and catalyze only a single step.
